EMBL GEMs Halalkalibacillus halophilus DSM 18494: Nucleotide Metabolism
Organism: Halalkalibacillus halophilus DSM 18494
6 reactions and 5 genes.
The model file names no subsystems; reactions are grouped by the subsystem or pathway that their identifiers have in BiGG, VMH, KEGG or MetaCyc, so a group may be only a fragment of its pathway.

1. Adenylate kinase (Inorganic triphosphate) (ADK2), EC 2.7.4.3
   AMP + Inorganic triphosphate <-> ADP + Diphosphate  (cytosol)
   Genes: WP_027964816.1

2. CMP deaminase (CMPDAi), EC 3.5.4.12
   CMP + H+ + H2O -> Ammonium + UMP  (cytosol)
   Genes: WP_027963494.1

3. CTP synthase  NH3 (CTPS1), EC 6.3.4.2
   ATP + Ammonium + UTP -> ADP + CTP + 2 H+ + Phosphate  (cytosol)
   Genes: WP_027965183.1

4. 5-Methylcytosine aminohydrolase (MCSNAH), EC 3.5.4.1
   H+ + H2O + 5-Methylcytosine <-> Ammonium + Thymine  (cytosol)
   Genes: WP_027964419.1 or WP_051189058.1

5. Nicotinamide adenine dinucleotide phosphate cyclase (NADPC)
   NADP+ -> NMN + 3',5'-cyclic adenosine monophosphate-2'-phosphate  (cytosol)

6. 3',5'-cyclic adenylate-2'-phosphate 2'-phosphatase (CAMPP)
   H2O + 3',5'-cyclic adenosine monophosphate-2'-phosphate -> CAMP + H+ + Phosphate  (cytosol)